A KEGG organism pathway
Organism: Sulfurisphaera ohwakuensis (Prokaryotes > Archaea > Thermoproteota > Sulfurisphaera)
The steps and any description are KEGG's general ones. This genome's genes are matched to them by orthology.

## Reaction sequence 1
(1) L-2-Aminoadipate => LysW-gamma-L-alpha-aminoadipate. L-2-Aminoadipate + alpha-Aminoadipate carrier protein LysW + ATP <=> LysW-gamma-L-alpha-aminoadipate + ADP + Orthophosphate (R09775, EC 6.3.2.43). Catalysed by [lysine-biosynthesis-protein LysW]---L-2-aminoadipate ligase: lysX (D1869_00430).
(2) LysW-gamma-L-alpha-aminoadipate => LysW-gamma-L-alpha-aminoadipyl 6-phosphate. LysW-gamma-L-alpha-aminoadipate + ATP <=> LysW-gamma-L-alpha-aminoadipyl 6-phosphate + ADP (R09776, EC 2.7.2.17). Catalysed by [amino group carrier protein]-L-2-aminoadipate/L-glutamate 6-kinase: D1869_00445.
(3) LysW-gamma-L-alpha-aminoadipyl 6-phosphate => LysW-gamma-L-alpha-aminoadipate 6-semialdehyde. LysW-gamma-L-alpha-aminoadipyl 6-phosphate + NADPH + H+ <=> LysW-gamma-L-alpha-aminoadipate 6-semialdehyde + NADP+ + Orthophosphate (R09777, EC 1.2.1.103). Catalysed by [amino group carrier protein]-6-phospho-L-2-aminoadipate/5-phospho-L-glutamate reductase: D1869_00450.
(4) LysW-gamma-L-alpha-aminoadipate 6-semialdehyde => LysW-gamma-L-lysine. LysW-gamma-L-alpha-aminoadipate 6-semialdehyde + L-Glutamate <=> LysW-gamma-L-lysine + 2-Oxoglutarate (R09778, EC 2.6.1.118). Catalysed by [amino-group carrier protein]-gamma-(L-lysyl/L-ornithyl)-L-glutamate aminotransferase: D1869_00425.
(5) LysW-gamma-L-lysine => L-Lysine. LysW-gamma-L-lysine + H2O <=> L-Lysine + alpha-Aminoadipate carrier protein LysW (R09779, EC 3.5.1.130). Catalysed by [amino group carrier protein]-lysine/ornithine hydrolase: D1869_00420.

## Further reactions
2-Oxoadipate <=> L-2-Aminoadipate. L-2-Aminoadipate + 2-Oxoglutarate <=> 2-Oxoadipate + L-Glutamate (R01939, EC 2.6.1.39). Catalysed by 2-aminoadipate transaminase: D1869_05940, D1869_07945.
L-Aspartate => 4-Phospho-L-aspartate. ATP + L-Aspartate <=> ADP + 4-Phospho-L-aspartate (R00480, EC 2.7.2.4). Catalysed by aspartate kinase: D1869_07215.
4-Phospho-L-aspartate => L-Aspartate 4-semialdehyde. L-Aspartate 4-semialdehyde + Orthophosphate + NADP+ <=> 4-Phospho-L-aspartate + NADPH + H+ (R02291, EC 1.2.1.11). Catalysed by aspartate-semialdehyde dehydrogenase: asd (D1869_07220).
L-Aspartate 4-semialdehyde => (2S,4S)-4-Hydroxy-2,3,4,5-tetrahydrodipicolinate. L-Aspartate 4-semialdehyde + Pyruvate <=> (2S,4S)-4-Hydroxy-2,3,4,5-tetrahydrodipicolinate + H2O (R10147, EC 4.3.3.7). Catalysed by 4-hydroxy-tetrahydrodipicolinate synthase: D1869_12285.
N-Succinyl-LL-2,6-diaminoheptanedioate => LL-2,6-Diaminoheptanedioate. N-Succinyl-LL-2,6-diaminoheptanedioate + H2O <=> Succinate + LL-2,6-Diaminoheptanedioate (R02734, EC 3.5.1.18). Catalysed by succinyl-diaminopimelate desuccinylase: D1869_08575, D1869_13800.
L-Homoserine <=> L-Aspartate 4-semialdehyde. L-Homoserine + NAD+ <=> L-Aspartate 4-semialdehyde + NADH + H+ (R01773, EC 1.1.1.3). Catalysed by homoserine dehydrogenase: D1869_08525.
L-Homoserine <=> L-Aspartate 4-semialdehyde. L-Homoserine + NADP+ <=> L-Aspartate 4-semialdehyde + NADPH + H+ (R01775, EC 1.1.1.3). Catalysed by homoserine dehydrogenase: D1869_08525.

## Other genes on the map
D1869_00435: sulfonate ABC transporter [K05826]

This pathway is Lysine biosynthesis - Sulfurisphaera ohwakuensis.
KEGG pathway soh00300
Class: Metabolism > Amino acid metabolism

## Modules complete in this genome
Lysine biosynthesis, mediated by LysW, 2-aminoadipate => lysine (M00031)
